One subsystem of EMBL GEMs Carnobacterium mobile DSM 4848 MT37L, a genome-scale metabolic model of Carnobacterium mobile DSM 4848 MT37L: 11 reactions and 3 genes.
The model file names no subsystems; reactions are grouped by the subsystem or pathway that their identifiers have in BiGG, VMH, KEGG or MetaCyc, so a group may be only a fragment of its pathway.

- H2O + 3'-AMP => Adenosine + Phosphate in the cytosol. 3  nucleotidase  3  AMP (EC 3.1.3.6), encoded by WP_035027431.1.
- H2O + 3'-UMP => Phosphate + Uridine in the cytosol. 3  nucleotidase  3  UMP (EC 3.1.3.6), encoded by WP_035027431.1.
- H2O + 3'-cmp => Cytidine + Phosphate in the cytosol. 3  nucleotidase  3  cMP (EC 3.1.3.6), encoded by WP_035027431.1.
- H2O + 3'-GMP => Guanosine + Phosphate in the cytosol. 3  nucleotidase  guanosine 3  phosphate (EC 3.1.3.6), encoded by WP_035027431.1.
- ATP + Deoxycytidine => ADP + DCMP + H+ in the cytosol. Deoxycytidine kinase (EC 2.7.1.145, 2.7.1.213, 2.7.1.74), encoded by WP_035027600.1.
- GTP + Nicotinamide adenine dinucleotide => GDP + H+ + Nicotinamide adenine dinucleotide phosphate in the cytosol. NAD kinase  GTP (EC 2.7.1.23), encoded by WP_035028995.1.
- DATP + Nicotinamide adenine dinucleotide => DADP + H+ + Nicotinamide adenine dinucleotide phosphate in the cytosol. NAD kinase  dATP (EC 2.7.1.23), encoded by WP_035028995.1.
- DGTP + Nicotinamide adenine dinucleotide => DGDP + H+ + Nicotinamide adenine dinucleotide phosphate in the cytosol. NAD kinase  dGTP (EC 2.7.1.23), encoded by WP_035028995.1.
- DCTP + Nicotinamide adenine dinucleotide => DCDP + H+ + Nicotinamide adenine dinucleotide phosphate in the cytosol. NAD kinase  dCTP (EC 2.7.1.23), encoded by WP_035028995.1.
- DTTP + Nicotinamide adenine dinucleotide => DTDP + H+ + Nicotinamide adenine dinucleotide phosphate in the cytosol. NAD kinase  dTTP (EC 2.7.1.23), encoded by WP_035028995.1.
- 2 H2O + O2 + Urate => Allantoin + CO2 + Hydrogen peroxide in the cytosol. Uricase (EC 1.7.3.3), no gene assigned.

Genes: WP_035027431.1, WP_035027600.1, WP_035028995.1

Subsystem: Nucleotides and nucleic acids